N-acetylneuraminate degradation in Sterrhoptilus dennistouni

Class: Amino-sugar metabolism. Proteins placed by automatic annotation (unreviewed entries).

Sub-pathway: D-fructose 6-phosphate from N-acetylneuraminate
Step 4 of 5: N-acetylglucosamine-6-phosphate deacetylase (EC 3.5.1.25). Genes: Amdhd2 (STEDEN_R00870, A0A7K9RZS6)
  N-acetyl-D-glucosamine 6-phosphate + H2O = D-glucosamine 6-phosphate + acetate [RHEA:22936]
